# Valine, leucine and isoleucine biosynthesis - Ancylobacter polymorphus
KEGG pathway apol00290
Organism: Ancylobacter polymorphus (Prokaryotes > Bacteria > Alphaproteobacteria > Ancylobacter)
The steps and any description are KEGG's general ones. This genome's genes are matched to them by orthology.
Class: Metabolism > Amino acid metabolism

Valine/isoleucine biosynthesis, pyruvate => valine / 2-oxobutanoate => isoleucine (module M00019, complete in this genome):
(1) Pyruvate => (S)-2-Acetolactate. (S)-2-Acetolactate + CO2 <=> 2 Pyruvate (R00226, EC 2.2.1.6). Catalysed by acetolactate synthase I/II/III large subunit: K9D25_00035, K9D25_01515, K9D25_11635, alsS (K9D25_23305); acetolactate synthase I/III small subunit: ilvN (K9D25_01510).
(2) (S)-2-Acetolactate <=> 3-Hydroxy-3-methyl-2-oxobutanoic acid (R05071, EC 1.1.1.86). Catalysed by ketol-acid reductoisomerase: ilvC (K9D25_01490).
(3) 3-Hydroxy-3-methyl-2-oxobutanoic acid <=> (R)-2,3-Dihydroxy-3-methylbutanoate. (R)-2,3-Dihydroxy-3-methylbutanoate + NADP+ <=> 3-Hydroxy-3-methyl-2-oxobutanoic acid + NADPH + H+ (R04440, EC 1.1.1.86). Catalysed by ketol-acid reductoisomerase: ilvC.
Alternative to steps 2-3: (S)-2-Acetolactate => (R)-2,3-Dihydroxy-3-methylbutanoate. (R)-2,3-Dihydroxy-3-methylbutanoate + NADP+ <=> (S)-2-Acetolactate + NADPH + H+ (R04439, EC 1.1.1.86). Catalysed by ketol-acid reductoisomerase: ilvC.
(4) (R)-2,3-Dihydroxy-3-methylbutanoate => 3-Methyl-2-oxobutanoic acid. (R)-2,3-Dihydroxy-3-methylbutanoate <=> 3-Methyl-2-oxobutanoic acid + H2O (R04441, EC 4.2.1.9). Catalysed by dihydroxy-acid dehydratase: K9D25_03895, ilvD (K9D25_13015), ilvD (K9D25_14690).
(5) 3-Methyl-2-oxobutanoic acid => L-Valine. L-Valine + 2-Oxoglutarate <=> 3-Methyl-2-oxobutanoic acid + L-Glutamate (R01214, EC 2.6.1.42). Catalysed by branched-chain amino acid aminotransferase: K9D25_12720, K9D25_13465, K9D25_20720.
(6) New starting compound: 2-Oxobutanoate => (S)-2-Aceto-2-hydroxybutanoate. Pyruvate + 2-Oxobutanoate <=> (S)-2-Aceto-2-hydroxybutanoate + CO2 (R08648, EC 2.2.1.6). Catalysed by acetolactate synthase I/II/III large subunit: K9D25_00035, K9D25_01515, K9D25_11635, alsS; acetolactate synthase I/III small subunit: ilvN.
(7) (S)-2-Aceto-2-hydroxybutanoate <=> (R)-3-Hydroxy-3-methyl-2-oxopentanoate (R05069, EC 1.1.1.86). Catalysed by ketol-acid reductoisomerase: ilvC.
(8) (R)-3-Hydroxy-3-methyl-2-oxopentanoate <=> (R)-2,3-Dihydroxy-3-methylpentanoate. (R)-2,3-Dihydroxy-3-methylpentanoate + NADP+ <=> (R)-3-Hydroxy-3-methyl-2-oxopentanoate + NADPH + H+ (R05068, EC 1.1.1.86). Catalysed by ketol-acid reductoisomerase: ilvC.
(9) (R)-2,3-Dihydroxy-3-methylpentanoate => (S)-3-Methyl-2-oxopentanoic acid. (R)-2,3-Dihydroxy-3-methylpentanoate <=> (S)-3-Methyl-2-oxopentanoic acid + H2O (R05070, EC 4.2.1.9). Catalysed by dihydroxy-acid dehydratase: K9D25_03895, ilvD.
(10) (S)-3-Methyl-2-oxopentanoic acid => L-Isoleucine. L-Isoleucine + 2-Oxoglutarate <=> (S)-3-Methyl-2-oxopentanoic acid + L-Glutamate (R02199, EC 2.6.1.42). Catalysed by branched-chain amino acid aminotransferase: K9D25_12720, K9D25_13465, K9D25_20720.

Leucine biosynthesis, 2-oxoisovalerate => 2-oxoisocaproate (module M00432, complete in this genome):
(1) 3-Methyl-2-oxobutanoic acid + Acetyl-CoA => alpha-Isopropylmalate. alpha-Isopropylmalate + CoA <=> Acetyl-CoA + 3-Methyl-2-oxobutanoic acid + H2O (R01213, EC 2.3.3.13). Catalysed by 2-isopropylmalate synthase: K9D25_13455.
(2) alpha-Isopropylmalate <=> (2R,3S)-3-Isopropylmalate. alpha-Isopropylmalate <=> 2-Isopropylmaleate + H2O (R03968, EC 4.2.1.33). Catalysed by 3-isopropylmalate/(R)-2-methylmalate dehydratase large subunit: leuC (K9D25_10850); 3-isopropylmalate/(R)-2-methylmalate dehydratase small subunit: leuD (K9D25_10865). Then: (2R,3S)-3-Isopropylmalate <=> 2-Isopropylmaleate + H2O (R04001, EC 4.2.1.33). Catalysed by 3-isopropylmalate/(R)-2-methylmalate dehydratase large subunit: leuC; 3-isopropylmalate/(R)-2-methylmalate dehydratase small subunit: leuD.
(3) (2R,3S)-3-Isopropylmalate => 4-Methyl-2-oxopentanoate. (2R,3S)-3-Isopropylmalate + NAD+ <=> (2S)-2-Isopropyl-3-oxosuccinate + NADH + H+ (R04426, EC 1.1.1.85). Catalysed by 3-isopropylmalate dehydrogenase: leuB (K9D25_10895), K9D25_19935. Then: 4-Methyl-2-oxopentanoate + CO2 <=> (2S)-2-Isopropyl-3-oxosuccinate (R01652). Non-enzymatic.

Isoleucine biosynthesis, pyruvate => 2-oxobutanoate (module M00535, partly present):
(1) Pyruvate => (R)-2-Methylmalate. Reaction R07399. No gene is listed for this step.
(2) (R)-2-Methylmalate => 2-Methylmaleate. (R)-2-Methylmalate <=> 2-Methylmaleate + H2O (R03896, EC 4.2.1.35). Catalysed by 3-isopropylmalate/(R)-2-methylmalate dehydratase large subunit: leuC; 3-isopropylmalate/(R)-2-methylmalate dehydratase small subunit: leuD.
(3) 2-Methylmaleate => D-erythro-3-Methylmalate. 2-Methylmaleate + H2O <=> D-erythro-3-Methylmalate (R03898, EC 4.2.1.35). Catalysed by 3-isopropylmalate/(R)-2-methylmalate dehydratase large subunit: leuC; 3-isopropylmalate/(R)-2-methylmalate dehydratase small subunit: leuD.
(4) D-erythro-3-Methylmalate => 2-Oxobutanoate. 2-Oxobutanoate + CO2 + NADH + H+ <=> D-erythro-3-Methylmalate + NAD+ (R00994, EC 1.1.1.85). Catalysed by 3-isopropylmalate dehydrogenase: leuB, K9D25_19935.

Further reactions:
L-Threonine => 2-Oxobutanoate. L-Threonine <=> 2-Oxobutanoate + Ammonia (R00996, EC 4.3.1.19). Catalysed by threonine dehydratase: eutB (K9D25_11775), K9D25_14110, K9D25_16440.
L-Leucine <=> 4-Methyl-2-oxopentanoate. L-Leucine + 2-Oxoglutarate <=> 4-Methyl-2-oxopentanoate + L-Glutamate (R01090, EC 2.6.1.42). Catalysed by branched-chain amino acid aminotransferase: K9D25_12720, K9D25_13465, K9D25_20720.

Modules complete in this genome:
Valine/isoleucine biosynthesis, pyruvate => valine / 2-oxobutanoate => isoleucine (M00019)
Isoleucine biosynthesis, threonine => 2-oxobutanoate => isoleucine (M00570)
Leucine biosynthesis, 2-oxoisovalerate => 2-oxoisocaproate (M00432)
